GDP-alpha-D-mannose biosynthesis in Alginatibacterium sediminis

Class: Nucleotide-sugar biosynthesis. Proteins placed by automatic annotation (unreviewed entries).

Sub-pathway: GDP-alpha-D-mannose from alpha-D-mannose 1-phosphate (GTP route)
Step 1 of 1: mannose-1-phosphate guanylyltransferase (EC 2.7.7.13). Genes: DBZ36_11060 (A0A420EAU0)
  alpha-D-mannose 1-phosphate + GTP + H(+) = GDP-alpha-D-mannose + diphosphate [RHEA:15229]
